# Polyketide sugar unit biosynthesis - Silvanigrella aquatica
KEGG pathway saqi00523
Organism: Silvanigrella aquatica (Prokaryotes > Bacteria > Bdellovibrionota > Silvanigrella)
Genes are placed on KEGG's reference pathway by orthology. The organism may not use every step.
Class: Metabolism > Metabolism of terpenoids and polyketides

dTDP-L-Rha biosynthesis, Glc-1P => dTDP-L-Rha (module M00793, partly present):
(1) D-Glucose 1-phosphate => dTDP-glucose. dTTP + D-Glucose 1-phosphate <=> Diphosphate + dTDP-glucose (R02328, EC 2.7.7.24). Catalysed by glucose-1-phosphate thymidylyltransferase: AXG55_10550.
(2) dTDP-glucose => dTDP-4-oxo-6-deoxy-D-glucose. dTDP-glucose <=> dTDP-4-oxo-6-deoxy-D-glucose + H2O (R06513, EC 4.2.1.46). Catalysed by dTDP-glucose 4,6-dehydratase: AXG55_10545.
(3) dTDP-4-oxo-6-deoxy-D-glucose <=> dTDP-4-dehydro-beta-L-rhamnose (R06514, EC 5.1.3.13). Catalysed by dTDP-4-dehydrorhamnose 3,5-epimerase: AXG55_12015.
(4) dTDP-4-dehydro-beta-L-rhamnose => dTDP-L-rhamnose. Reaction R02777. No gene is listed for this step.
